EMBL GEMs Gramella forsetii KT0803: Galactose metabolism
Organism: Gramella forsetii KT0803
3 reactions and 2 genes.
The model file names no subsystems; reactions are grouped by the subsystem or pathway that their identifiers have in BiGG, VMH, KEGG or MetaCyc, so a group may be only a fragment of its pathway.

1. Galactose 1 phosphate uridylyltransferase, EC 2.7.7.64
   Alpha-D-Galactose 1-phosphate + H+ + UTP <-> Diphosphate + UDPgalactose  (cytosol)
   Genes: WP_011710015.1

2. Beta-glucuronidase (tryptophanyl)
   H2O + Tryptophanyl-beta-D-glucuronide -> D-Glucuronate + H+ + L-Tryptophan  (cytosol)
   Genes: WP_011708292.1

3. Glucuronosyltransferase (tryptophanyl)
   L-Tryptophan + UDP-D-glucuronate <-> UDP + Tryptophanyl-beta-D-glucuronide  (cytosol)